DNA replication in Streptococcus periodonticum

Class: Genetic information processing. Proteins placed by automatic annotation (unreviewed entries).

Member: ribonucleoside-diphosphate reductase (EC 1.17.4.1). Genes: nrdF (EHW89_06335, A0A3Q9EYY0), nrdE (EHW89_06330, A0A3Q9F413)
  a 2'-deoxyribonucleoside 5'-diphosphate + [thioredoxin]-disulfide + H2O = a ribonucleoside 5'-diphosphate + [thioredoxin]-dithiol [RHEA:23252]
